Methane metabolism in unclassified Rhodospirillales (metagenomic species pangenome msp_0718)
Subsystem of Gut microbiome atlas model msp_0718, a genome-scale metabolic model of unclassified Rhodospirillales (metagenomic species pangenome msp_0718). It holds 3 reactions.
The model file names no subsystems; reactions are grouped by the subsystem or pathway that their identifiers have in BiGG, VMH, KEGG or MetaCyc, so a group may be only a fragment of its pathway.

- ATP + D-fructose-6-phosphate → ADP + D-fructose-1,6-bisphosphate in the cytosol. ATP:D-fructose-6-phosphate 1-phosphotransferase (EC 2.7.1.11), no gene assigned.
- D-fructose-1,6-bisphosphate ⇌ Glycerone-phosphate + Glyceraldehyde3-phosphate in the cytosol. D-Fructose-1,6-bisphosphate D-glyceraldehyde-3-phosphate-lyase (EC 4.1.2.13), no gene assigned.
- H2O + Formylmethanofuran ⇌ Formate + Methanofuran in the cytosol. rxn07849 (EC 1.2.99.5), no gene assigned.